One subsystem of EMBL GEMs Cephaloticoccus capnophilus CV41, a genome-scale metabolic model of Cephaloticoccus capnophilus CV41: 26 reactions and 15 genes.
The model file names no subsystems; reactions are grouped by the subsystem or pathway that their identifiers have in BiGG, VMH, KEGG or MetaCyc, so a group may be only a fragment of its pathway.

1. Arsenate reductase, EC 1.20.4.1
   Arsenate + 2 Reduced glutathione => Arsenite + Oxidized glutathione + H2O  (cytosol)

2. Calcium / sodium antiporter (1:1)
   Calcium [cytosol] + Sodium [periplasm] <=> Sodium [cytosol] + Calcium [periplasm]

3. Chloride transport out via proton antiport (2:1) (periplasm)
   H+ [cytosol] + 2 Chloride [periplasm] => 2 Chloride [cytosol] + H+ [periplasm]
   Genes: WP_082782743.1

4. Iron (II) transport via ABC system (periplasm)
   ATP [cytosol] + H2O [cytosol] + Fe2+ [periplasm] => ADP [cytosol] + Fe2+ [cytosol] + H+ [cytosol] + Phosphate [cytosol]
   Genes: WP_068711081.1

5. Mercury (Hg+2) ABC transporter (periplasm)
   ATP [cytosol] + H2O [cytosol] + Hg2+ [cytosol] => ADP [cytosol] + H+ [cytosol] + Phosphate [cytosol] + Hg2+ [periplasm]
   Genes: WP_082782573.1

6. Magnesium (Mg+2) ABC transporter (ubtake, periplasm), EC 3.6.3.2
   ATP [cytosol] + H2O [cytosol] + Magnesium [periplasm] => ADP [cytosol] + H+ [cytosol] + Magnesium [cytosol] + Phosphate [cytosol]
   Genes: WP_068712551.1 or WP_068713043.1

7. Manganese transport in via permease (no H+)
   Mn2+ [periplasm] => Mn2+ [cytosol]

8. Molybdate transport via ABC system (periplasm), EC 3.6.3.29
   ATP [cytosol] + H2O [cytosol] + Molybdate [periplasm] => ADP [cytosol] + H+ [cytosol] + Molybdate [cytosol] + Phosphate [cytosol]
   Genes: WP_068712294.1 and WP_068712296.1 and WP_068712298.1 and WP_068712300.1

9. Ammonia reversible transport (periplasm)
   Ammonium [periplasm] <=> Ammonium [cytosol]
   Genes: none (spontaneous)

10. Nitrate transport in via nitrite antiport (periplasm)
   Nitrite [cytosol] + Nitrate [periplasm] => Nitrate [cytosol] + Nitrite [periplasm]

11. Phosphate reversible transport via symport (periplasm)
   H+ [periplasm] + Phosphate [periplasm] <=> H+ [cytosol] + Phosphate [cytosol]
   Genes: WP_068712369.1

12. Sulfate transport in via proton symport (periplasm to cytoplasm)
   H+ [periplasm] + Sulfate [periplasm] => H+ [cytosol] + Sulfate [cytosol]
   Genes: WP_082782739.1

13. Sulfate transport via ABC system (periplasm), EC 3.6.3.25
   ATP [cytosol] + H2O [cytosol] + Sulfate [periplasm] => ADP [cytosol] + H+ [cytosol] + Phosphate [cytosol] + Sulfate [cytosol]
   Genes: (WP_068712294.1 and WP_068712296.1 and WP_068712298.1 and WP_068712300.1) or (WP_068712294.1 and WP_068712296.1 and WP_068712298.1 and WP_082782631.1)

14. Thiosulfate transport via ABC system (periplasm), EC 3.6.3.25
   ATP [cytosol] + H2O [cytosol] + Thiosulfate [periplasm] => ADP [cytosol] + H+ [cytosol] + Phosphate [cytosol] + Thiosulfate [cytosol]
   Genes: (WP_068712294.1 and WP_068712296.1 and WP_068712298.1 and WP_068712300.1) or (WP_068712294.1 and WP_068712296.1 and WP_068712298.1 and WP_082782631.1)

15. Cadmium (Cd+2) ABC transporter (periplasm), EC 3.6.3.46
   ATP [cytosol] + Cadmium [cytosol] + H2O [cytosol] => ADP [cytosol] + H+ [cytosol] + Phosphate [cytosol] + Cadmium [periplasm]
   Genes: WP_082782573.1

16. Cadmium (+2) transport in via permease (no H+)
   Cadmium [periplasm] => Cadmium [cytosol]

17. Cobalt (Co+2) ABC transporter (periplasm)
   ATP [cytosol] + Co2+ [cytosol] + H2O [cytosol] => ADP [cytosol] + H+ [cytosol] + Phosphate [cytosol] + Co2+ [periplasm]
   Genes: WP_082782573.1

18. Cobalt transport in via permease (no H+)
   Co2+ [periplasm] => Co2+ [cytosol]

19. Copper (Cu+2) ABC transporter (periplasm), EC 3.6.3.4
   ATP [cytosol] + Cu2+ [cytosol] + H2O [cytosol] => ADP [cytosol] + H+ [cytosol] + Phosphate [cytosol] + Cu2+ [periplasm]
   Genes: WP_068711019.1 or WP_082782573.1

20. Copper transport in via permease (no H+)
   Cu2+ [periplasm] => Cu2+ [cytosol]

21. Potassium transport in via proton symport (periplasm)
   H+ [periplasm] + Potassium [periplasm] => H+ [cytosol] + Potassium [cytosol]
   Genes: WP_068712658.1

22. Potassium transport out via proton antiport (periplasm)
   Potassium [cytosol] + H+ [periplasm] => H+ [cytosol] + Potassium [periplasm]
   Genes: WP_068713007.1

23. Nickle (Ni+2) ABC transporter (periplasm), EC 3.6.3.24
   ATP [cytosol] + H2O [cytosol] + Nickel [cytosol] => ADP [cytosol] + H+ [cytosol] + Phosphate [cytosol] + Nickel [periplasm]
   Genes: WP_082782573.1

24. Nickel transport via ABC system (uptake, periplasm), EC 3.6.3.24
   ATP [cytosol] + H2O [cytosol] + Nickel [periplasm] => ADP [cytosol] + H+ [cytosol] + Nickel [cytosol] + Phosphate [cytosol]
   Genes: WP_068712551.1

25. Zinc (Zn+2) ABC transporter, efflux (periplasm), EC 3.6.3.5
   ATP [cytosol] + H2O [cytosol] + Zinc [cytosol] => ADP [cytosol] + H+ [cytosol] + Phosphate [cytosol] + Zinc [periplasm]
   Genes: WP_082782573.1

26. Zinc transport in via permease (no H+)
   Zinc [periplasm] => Zinc [cytosol]

Genes: WP_082782573.1, WP_082782743.1, WP_068711019.1, WP_068711081.1, WP_068712658.1, WP_068713007.1, WP_068712551.1, WP_068713043.1, WP_068712294.1, WP_068712296.1, WP_068712298.1, WP_068712300.1, WP_068712369.1, WP_082782739.1, WP_082782631.1

Subsystem: Inorganic Ion Transport and Metabolism